Chorismate biosynthesis in Burkholderia mayonis

Class: Metabolic intermediate biosynthesis. Proteins placed by automatic annotation (unreviewed entries).

Sub-pathway: chorismate from D-erythrose 4-phosphate and phosphoenolpyruvate
Step 1 of 7: 3-deoxy-7-phosphoheptulonate synthase (EC 2.5.1.54). Genes: WS70_01295 (A0A1B4FAA4), WS70_03515 (A0A1B4FBG3), WS70_24220 (A0A1B4FMG4)
  D-erythrose 4-phosphate + phosphoenolpyruvate + H2O = 7-phospho-2-dehydro-3-deoxy-D-arabino-heptonate + phosphate [RHEA:14717]
Step 2 of 7: 3-dehydroquinate synthase (EC 4.2.3.4). Genes: aroB (WS70_01805, A0A1B4FAL4)
  7-phospho-2-dehydro-3-deoxy-D-arabino-heptonate = 3-dehydroquinate + phosphate [RHEA:21968]
Step 3 of 7: 3-dehydroquinate dehydratase (EC 4.2.1.10). Genes: aroQ (WS70_02865, A0A1B4FB25), aroQ (WS70_19195, A0A1B4FK19)
  3-dehydroquinate = 3-dehydroshikimate + H2O [RHEA:21096]
Step 4 of 7: shikimate dehydrogenase (NADP(+)) (EC 1.1.1.25). Genes: aroE (WS70_02895, A0A1B4FB22), aroE (WS70_19200, A0A1B4FK13)
  shikimate + NADP(+) = 3-dehydroshikimate + NADPH + H(+) [RHEA:17737]
Step 5 of 7: shikimate kinase (EC 2.7.1.71). Genes: aroK (WS70_01800, A0A1B4FAM1)
  shikimate + ATP = 3-phosphoshikimate + ADP + H(+) [RHEA:13121]
Step 6 of 7: 3-phosphoshikimate 1-carboxyvinyltransferase (EC 2.5.1.19). Genes: aroA (WS70_12635, A0A1B4FJ33)
  3-phosphoshikimate + phosphoenolpyruvate = 5-O-(1-carboxyvinyl)-3-phosphoshikimate + phosphate [RHEA:21256]
Step 7 of 7: chorismate synthase (EC 4.2.3.5). Genes: aroC (WS70_10015, A0A1B4FEN3)
  5-O-(1-carboxyvinyl)-3-phosphoshikimate = chorismate + phosphate [RHEA:21020]
